Lipoprotein biosynthesis (signal peptide cleavage) in Novosphingobium olei

Class: Protein modification. Proteins placed by automatic annotation (unreviewed entries).

Other members. Genes: lspA (HHL27_12350, A0A7Y0BPZ1)
